Folate biosynthesis - Paenarthrobacter aurescens
KEGG pathway aau00790
Organism: Paenarthrobacter aurescens (Prokaryotes > Bacteria > Actinomycetota > Paenarthrobacter)
Projected from a reference pathway through KEGG orthologs, so not all of it need apply to this organism.
Class: Metabolism > Metabolism of cofactors and vitamins

## Tetrahydrofolate biosynthesis, GTP => THF (module M00126, complete in this genome)
1. GTP => Formamidopyrimidine nucleoside triphosphate. GTP + H2O <=> Formamidopyrimidine nucleoside triphosphate (R00428, EC 3.5.4.16). Catalysed by GTP cyclohydrolase IA: folE (AAur_0139).
2. Formamidopyrimidine nucleoside triphosphate => 2,5-Diaminopyrimidine nucleoside triphosphate. Formamidopyrimidine nucleoside triphosphate + H2O <=> 2,5-Diaminopyrimidine nucleoside triphosphate + Formate (R05046, EC 3.5.4.16). Catalysed by GTP cyclohydrolase IA: folE.
3. 2,5-Diaminopyrimidine nucleoside triphosphate <=> 2,5-Diamino-6-(5'-triphosphoryl-3',4'-trihydroxy-2'-oxopentyl)-amino-4-oxopyrimidine (R05048, EC 3.5.4.16). Catalysed by GTP cyclohydrolase IA: folE.
4. 2,5-Diamino-6-(5'-triphosphoryl-3',4'-trihydroxy-2'-oxopentyl)-amino-4-oxopyrimidine => 7,8-Dihydroneopterin 3'-triphosphate. 7,8-Dihydroneopterin 3'-triphosphate + H2O <=> 2,5-Diamino-6-(5'-triphosphoryl-3',4'-trihydroxy-2'-oxopentyl)-amino-4-oxopyrimidine (R04639, EC 3.5.4.16). Catalysed by GTP cyclohydrolase IA: folE.
5. 7,8-Dihydroneopterin 3'-triphosphate => Dihydroneopterin phosphate. Reaction R04638. No gene is listed for this step.
6. Dihydroneopterin phosphate => 7,8-Dihydroneopterin. Reaction R04621. No gene is listed for this step.
* Alternative to steps 5-6: 7,8-Dihydroneopterin 3'-triphosphate => 7,8-Dihydroneopterin. 7,8-Dihydroneopterin 3'-triphosphate + 3 H2O <=> 7,8-Dihydroneopterin + 3 Orthophosphate (R04620, EC 3.1.3.1). Catalysed by alkaline phosphatase D: AAur_3605.
7. 7,8-Dihydroneopterin => 6-(Hydroxymethyl)-7,8-dihydropterin. 7,8-Dihydroneopterin <=> Glycolaldehyde + 6-(Hydroxymethyl)-7,8-dihydropterin (R03504, EC 4.1.2.25). Catalysed by 7,8-dihydroneopterin aldolase/epimerase/oxygenase: folB (AAur_0141).
8. 6-(Hydroxymethyl)-7,8-dihydropterin => 6-Hydroxymethyl-7,8-dihydropterin diphosphate. ATP + 6-(Hydroxymethyl)-7,8-dihydropterin <=> AMP + 6-Hydroxymethyl-7,8-dihydropterin diphosphate (R03503, EC 2.7.6.3). Catalysed by 2-amino-4-hydroxy-6-hydroxymethyldihydropteridine diphosphokinase: folK (AAur_0142).
9. From the product of step 7: 6-(Hydroxymethyl)-7,8-dihydropterin => Dihydropteroate. 6-(Hydroxymethyl)-7,8-dihydropterin + 4-Aminobenzoate <=> Dihydropteroate + H2O (R03066, EC 2.5.1.15). Catalysed by dihydropteroate synthase: folP (AAur_0140).
10. From the product of step 8: 6-Hydroxymethyl-7,8-dihydropterin diphosphate => Dihydropteroate. 6-Hydroxymethyl-7,8-dihydropterin diphosphate + 4-Aminobenzoate <=> Diphosphate + Dihydropteroate (R03067, EC 2.5.1.15). Catalysed by dihydropteroate synthase: folP.
11. Dihydropteroate => Dihydrofolate. ATP + Dihydropteroate + L-Glutamate <=> ADP + Orthophosphate + Dihydrofolate (R02237, EC 6.3.2.12, 6.3.2.17). Catalysed by dihydrofolate synthase / folylpolyglutamate synthase: folC (AAur_2373).
12. Dihydrofolate <=> Tetrahydrofolate. Tetrahydrofolate + NAD+ <=> Dihydrofolate + NADH + H+ (R00936, EC 1.5.1.3). Catalysed by dihydrofolate reductase: folA (AAur_2993). Alternatively: Tetrahydrofolate + NADP+ <=> Dihydrofolate + NADPH + H+ (R00939, EC 1.5.1.3). Catalysed by dihydrofolate reductase: folA.

## Molybdenum cofactor biosynthesis, GTP => molybdenum cofactor (module M00880, partly present)
1. GTP => (8S)-3',8-Cyclo-7,8-dihydroguanosine 5'-triphosphate. GTP + S-Adenosyl-L-methionine + Reduced acceptor <=> (8S)-3',8-Cyclo-7,8-dihydroguanosine 5'-triphosphate + 5'-Deoxyadenosine + L-Methionine + Acceptor (R09394, EC 4.1.99.22). Catalysed by GTP 3',8-cyclase: moaA (AAur_1574).
2. (8S)-3',8-Cyclo-7,8-dihydroguanosine 5'-triphosphate => Precursor Z. (8S)-3',8-Cyclo-7,8-dihydroguanosine 5'-triphosphate + H2O <=> Precursor Z + Diphosphate (R11372, EC 4.6.1.17). Catalysed by cyclic pyranopterin monophosphate synthase: moaC (AAur_1579).
3. Precursor Z => Molybdopterin. Precursor Z + 2 Thiocarboxy-[sulfur-carrier protein] <=> Molybdopterin + 2 Sulfur-carrier protein (R09395, EC 2.8.1.12). Catalysed by molybdopterin synthase catalytic subunit: moaE (AAur_1581).
4. Molybdopterin => Adenylated molybdopterin. Reaction R09726. No gene is listed for this step.
5. Adenylated molybdopterin => Molybdoenzyme molybdenum cofactor. Adenylated molybdopterin + Molybdate <=> Molybdoenzyme molybdenum cofactor + AMP + H2O (R09735, EC 2.10.1.1). Catalysed by molybdopterin molybdotransferase: AAur_1022, AAur_0479, moeA (AAur_1578).

## Further reactions
* 7,8-Dihydroneopterin 3'-triphosphate => 6-Carboxy-5,6,7,8-tetrahydropterin. 7,8-Dihydroneopterin 3'-triphosphate + H2O <=> 6-Carboxy-5,6,7,8-tetrahydropterin + Acetaldehyde + Triphosphate (R09959, EC 4.1.2.50). Catalysed by 6-pyruvoyltetrahydropterin/6-carboxytetrahydropterin synthase: AAur_0790.
* 7,8-Dihydroneopterin 3'-triphosphate => 6-Pyruvoyltetrahydropterin. 7,8-Dihydroneopterin 3'-triphosphate <=> 6-Pyruvoyltetrahydropterin + Triphosphate (R04286, EC 4.2.3.12). Catalysed by 6-pyruvoyltetrahydropterin/6-carboxytetrahydropterin synthase: AAur_0790.
* 7,8-Dihydroneopterin => 7,8-Dihydroxanthopterin. 7,8-Dihydroneopterin + Oxygen <=> 7,8-Dihydroxanthopterin + Formate + Glycolaldehyde (R11037, EC 1.13.11.81). Catalysed by 7,8-dihydroneopterin aldolase/epimerase/oxygenase: folB.
* 7,8-Dihydroneopterin <=> 7,8-Dihydromonapterin (R11073, EC 5.1.99.8). Catalysed by 7,8-dihydroneopterin aldolase/epimerase/oxygenase: folB.
* Dihydrofolate <=> Folate. Dihydrofolate + NAD+ <=> Folate + NADH + H+ (R02235, EC 1.5.1.3). Catalysed by dihydrofolate reductase: folA.
* Folate => Tetrahydrofolate. Tetrahydrofolate + 2 NAD+ <=> Folate + 2 NADH + 2 H+ (R00937, EC 1.5.1.3). Catalysed by dihydrofolate reductase: folA.
* Tetrahydrofolate <=> THF-L-glutamate. ATP + Tetrahydrofolate + L-Glutamate <=> ADP + Orthophosphate + THF-L-glutamate (R00942, EC 6.3.2.17). Catalysed by dihydrofolate synthase / folylpolyglutamate synthase: folC.
* Folate => Tetrahydrofolate. Tetrahydrofolate + 2 NADP+ <=> Folate + 2 NADPH + 2 H+ (R00940, EC 1.5.1.3). Catalysed by dihydrofolate reductase: folA.
* Dihydrofolate <=> Folate. Dihydrofolate + NADP+ <=> Folate + NADPH + H+ (R02236, EC 1.5.1.3). Catalysed by dihydrofolate reductase: folA.
* 4a-Hydroxytetrahydrobiopterin => Dihydrobiopterin. 4a-Hydroxytetrahydrobiopterin <=> Dihydrobiopterin + H2O (R04734, EC 4.2.1.96). Catalysed by 4a-hydroxytetrahydrobiopterin dehydratase: AAur_2761.
* 7,8-Dihydrobiopterin => Tetrahydrobiopterin. Tetrahydrobiopterin + NADP+ <=> 7,8-Dihydrobiopterin + NADPH + H+ (R11765, EC 1.5.1.3). Catalysed by dihydrofolate reductase: folA.
* Chorismate => 4-Amino-4-deoxychorismate. Chorismate + L-Glutamine <=> 4-Amino-4-deoxychorismate + L-Glutamate (R01716, EC 2.6.1.85). Catalysed by para-aminobenzoate synthetase component II: AAur_0027; para-aminobenzoate synthetase: pabB (AAur_3652).
* 4-Amino-4-deoxychorismate => 4-Aminobenzoate. 4-Amino-4-deoxychorismate <=> 4-Aminobenzoate + Pyruvate (R05553, EC 4.1.3.38). Catalysed by 4-amino-4-deoxychorismate lyase: AAur_3654.
* THF-polyglutamate <=> THF-polyglutamate. ATP + THF-polyglutamate(n) + L-Glutamate <=> ADP + Orthophosphate + THF-polyglutamate(n+1) (R04241, EC 6.3.2.17). Catalysed by dihydrofolate synthase / folylpolyglutamate synthase: folC.

## Modules complete in this genome
* Tetrahydrofolate biosynthesis, GTP => THF (M00126)
